Organism: Chenopodium quinoa
Source: MapMan bin assignment (MapMan store resource 546)

Genes assigned to this bin (3):
- aur62038136-ra
- aur62009824-ra
- aur62009825-ra

MapMan bin: Cell wall organisation > cutin and suberin > cuticular lipid formation > omega-hydroxy fatty acyl dehydrogenase (HOTHEAD)
Identifier: 21.9.1.4
Parent bin: Cell wall organisation > cutin and suberin > cuticular lipid formation
